# Riboflavin metabolism - Halothece sp. PCC 7418
KEGG pathway hao00740
Organism: Halothece sp. PCC 7418 (Prokaryotes > Bacteria > Cyanobacteriota > Halothece)
The steps and any description are KEGG's general ones. This genome's genes are matched to them by orthology.
Class: Metabolism > Metabolism of cofactors and vitamins

[Riboflavin biosynthesis, plants and bacteria, GTP => riboflavin/FMN/FAD (module M00125, partly present)]
1. GTP => 2,5-Diamino-6-(5-phospho-D-ribosylamino)pyrimidin-4(3H)-one. GTP + 4 H2O <=> Formate + 2,5-Diamino-6-(5-phospho-D-ribosylamino)pyrimidin-4(3H)-one + 2 Orthophosphate (R00425, EC 3.5.4.25). Catalysed by 3,4-dihydroxy 2-butanone 4-phosphate synthase / GTP cyclohydrolase II: PCC7418_3711.
2. 2,5-Diamino-6-(5-phospho-D-ribosylamino)pyrimidin-4(3H)-one => 5-Amino-6-(5'-phosphoribosylamino)uracil. 2,5-Diamino-6-(5-phospho-D-ribosylamino)pyrimidin-4(3H)-one + H2O <=> 5-Amino-6-(5'-phosphoribosylamino)uracil + Ammonia (R03459, EC 3.5.4.26). Catalysed by diaminohydroxyphosphoribosylaminopyrimidine deaminase / 5-amino-6-(5-phosphoribosylamino)uracil reductase: PCC7418_3130.
3. 5-Amino-6-(5'-phosphoribosylamino)uracil => 5-Amino-6-(5'-phospho-D-ribitylamino)uracil. 5-Amino-6-(5'-phospho-D-ribitylamino)uracil + NADP+ <=> 5-Amino-6-(5'-phosphoribosylamino)uracil + NADPH + H+ (R03458, EC 1.1.1.193). Catalysed by diaminohydroxyphosphoribosylaminopyrimidine deaminase / 5-amino-6-(5-phosphoribosylamino)uracil reductase: PCC7418_3130.
4. 5-Amino-6-(5'-phospho-D-ribitylamino)uracil => 5-Amino-6-(1-D-ribitylamino)uracil. Reaction R07280. No gene is listed for this step.
5. New starting compound: D-Ribulose 5-phosphate => L-3,4-Dihydroxybutan-2-one 4-phosphate. D-Ribulose 5-phosphate <=> L-3,4-Dihydroxybutan-2-one 4-phosphate + Formate (R07281, EC 4.1.99.12). Catalysed by 3,4-dihydroxy 2-butanone 4-phosphate synthase / GTP cyclohydrolase II: PCC7418_3711.
6. 5-Amino-6-(1-D-ribitylamino)uracil + L-3,4-Dihydroxybutan-2-one 4-phosphate => 6,7-Dimethyl-8-(D-ribityl)lumazine. 5-Amino-6-(1-D-ribitylamino)uracil + L-3,4-Dihydroxybutan-2-one 4-phosphate <=> 6,7-Dimethyl-8-(D-ribityl)lumazine + 2 H2O + Orthophosphate (R04457, EC 2.5.1.78). Catalysed by 6,7-dimethyl-8-ribityllumazine synthase: PCC7418_0735.
7. 6,7-Dimethyl-8-(D-ribityl)lumazine => Riboflavin. 2 6,7-Dimethyl-8-(D-ribityl)lumazine <=> Riboflavin + 5-Amino-6-(1-D-ribitylamino)uracil (R00066, EC 2.5.1.9). Catalysed by riboflavin synthase: PCC7418_1114.
8. Riboflavin => FMN. ATP + Riboflavin <=> ADP + FMN (R00549, EC 2.7.1.26). Catalysed by riboflavin kinase / FMN adenylyltransferase: PCC7418_3074.
9. FMN => FAD. ATP + FMN <=> Diphosphate + FAD (R00161, EC 2.7.7.2). Catalysed by riboflavin kinase / FMN adenylyltransferase: PCC7418_3074.

[Further reactions]
Dimethylallyl phosphate + Reduced FMN => Prenylated FMNH2. Dimethylallyl phosphate + Reduced FMN <=> Prenylated FMNH2 + Orthophosphate (R11225, EC 2.5.1.129). Catalysed by flavin prenyltransferase: PCC7418_0947.
Dimethylallyl diphosphate => Dimethylallyl phosphate. Dimethylallyl diphosphate + H2O <=> Dimethylallyl phosphate + Orthophosphate (R12896, EC 3.6.1.-). Catalysed by ADP-ribose diphosphatase: PCC7418_0482.
